Pathway: Biotin metabolism - Limnobacter profundi
KEGG pathway limn00780
Organism: Limnobacter profundi (Prokaryotes > Bacteria > Betaproteobacteria > Limnobacter)
Projected from a reference pathway through KEGG orthologs, so not all of it need apply to this organism.
Class: Metabolism > Metabolism of cofactors and vitamins

[Pimeloyl-ACP biosynthesis, BioC-BioH pathway, malonyl-ACP => pimeloyl-ACP (module M00572, complete in this genome)]
1) Malonyl-[acyl-carrier protein] => Malonyl-[acp] methyl ester. S-Adenosyl-L-methionine + Malonyl-[acyl-carrier protein] <=> S-Adenosyl-L-homocysteine + Malonyl-[acp] methyl ester (R09543, EC 2.1.1.197). Catalysed by malonyl-CoA O-methyltransferase: HKT17_02660, HKT17_14420.
2) Malonyl-[acp] methyl ester => 3-Ketoglutaryl-[acp] methyl ester. Malonyl-[acp] methyl ester + Malonyl-[acyl-carrier protein] <=> 3-Ketoglutaryl-[acp] methyl ester + CO2 + Acyl-carrier protein (R10115, EC 2.3.1.179). Catalysed by 3-oxoacyl-[acyl-carrier-protein] synthase II: fabF (HKT17_07305).
3) 3-Ketoglutaryl-[acp] methyl ester => 3-Hydroxyglutaryl-[acp] methyl ester. 3-Ketoglutaryl-[acp] methyl ester + NADPH + H+ <=> 3-Hydroxyglutaryl-[acp] methyl ester + NADP+ (R10116, EC 1.1.1.100). Catalysed by 3-oxoacyl-[acyl-carrier protein] reductase: fabG (HKT17_07295), HKT17_10725.
4) 3-Hydroxyglutaryl-[acp] methyl ester => Enoylglutaryl-[acp] methyl ester. 3-Hydroxyglutaryl-[acp] methyl ester <=> Enoylglutaryl-[acp] methyl ester + H2O (R10117, EC 4.2.1.59). Catalysed by 3-hydroxyacyl-[acyl-carrier-protein] dehydratase: fabZ (HKT17_07800).
5) Enoylglutaryl-[acp] methyl ester => Glutaryl-[acp] methyl ester. Enoylglutaryl-[acp] methyl ester + NADPH + H+ <=> Glutaryl-[acp] methyl ester + NADP+ (R10118, EC 1.3.1.10). Catalysed by enoyl-[acyl-carrier protein] reductase I: fabI (HKT17_06435).
6) Glutaryl-[acp] methyl ester => 3-Ketopimeloyl-[acp] methyl ester. Glutaryl-[acp] methyl ester + Malonyl-[acyl-carrier protein] <=> 3-Ketopimeloyl-[acp] methyl ester + CO2 + Acyl-carrier protein (R10119, EC 2.3.1.179). Catalysed by 3-oxoacyl-[acyl-carrier-protein] synthase II: fabF.
7) 3-Ketopimeloyl-[acp] methyl ester => 3-Hydroxypimeloyl-[acp] methyl ester. 3-Ketopimeloyl-[acp] methyl ester + NADPH + H+ <=> 3-Hydroxypimeloyl-[acp] methyl ester + NADP+ (R10120, EC 1.1.1.100). Catalysed by 3-oxoacyl-[acyl-carrier protein] reductase: fabG, HKT17_10725.
8) 3-Hydroxypimeloyl-[acp] methyl ester => Enoylpimeloyl-[acp] methyl ester. 3-Hydroxypimeloyl-[acp] methyl ester <=> Enoylpimeloyl-[acp] methyl ester + H2O (R10121, EC 4.2.1.59). Catalysed by 3-hydroxyacyl-[acyl-carrier-protein] dehydratase: fabZ.
9) Enoylpimeloyl-[acp] methyl ester => Pimeloyl-[acyl-carrier protein] methyl ester. Enoylpimeloyl-[acp] methyl ester + NADPH + H+ <=> Pimeloyl-[acyl-carrier protein] methyl ester + NADP+ (R10122, EC 1.3.1.10). Catalysed by enoyl-[acyl-carrier protein] reductase I: fabI.
10) Pimeloyl-[acyl-carrier protein] methyl ester => Pimeloyl-[acyl-carrier protein]. Pimeloyl-[acyl-carrier protein] methyl ester + H2O <=> Pimeloyl-[acyl-carrier protein] + Methanol (R09725, EC 3.1.1.85). Catalysed by pimeloyl-[acyl-carrier protein] methyl ester esterase: HKT17_02665.

[Biotin biosynthesis, pimeloyl-ACP/CoA => biotin (module M00123, complete in this genome)]
1) Pimeloyl-[acyl-carrier protein] => 8-Amino-7-oxononanoate. Pimeloyl-[acyl-carrier protein] + L-Alanine <=> 8-Amino-7-oxononanoate + Acyl-carrier protein + CO2 (R10124, EC 2.3.1.47). Catalysed by 8-amino-7-oxononanoate synthase: HKT17_02670.
2) New starting compound: Pimeloyl-CoA => 8-Amino-7-oxononanoate. Pimeloyl-CoA + L-Alanine <=> 8-Amino-7-oxononanoate + CoA + CO2 (R03210, EC 2.3.1.47). Catalysed by 8-amino-7-oxononanoate synthase: HKT17_02670.
3) 8-Amino-7-oxononanoate => 7,8-Diaminononanoate. S-Adenosyl-L-methionine + 8-Amino-7-oxononanoate <=> S-Adenosyl-4-methylthio-2-oxobutanoate + 7,8-Diaminononanoate (R03231, EC 2.6.1.62). Catalysed by adenosylmethionine---8-amino-7-oxononanoate aminotransferase: bioA (HKT17_02650).
4) 7,8-Diaminononanoate => Dethiobiotin. ATP + 7,8-Diaminononanoate + CO2 <=> ADP + Orthophosphate + Dethiobiotin (R03182, EC 6.3.3.3). Catalysed by dethiobiotin synthetase: bioD (HKT17_02655).
5) Dethiobiotin => Biotin. Dethiobiotin + Sulfur donor + 2 S-Adenosyl-L-methionine + 2 e- + 2 H+ <=> Biotin + 2 L-Methionine + 2 5'-Deoxyadenosine (R01078, EC 2.8.1.6). Catalysed by biotin synthase: bioB (HKT17_02645).

[Further reactions]
  8-Amino-7-(carboxyamino)nonanoate => Dethiobiotin. 8-Amino-7-(carboxyamino)nonanoate + ATP <=> Dethiobiotin + ADP + Orthophosphate (R12934, EC 6.3.3.3). Catalysed by dethiobiotin synthetase: bioD.
  Biotin => Biotinyl-5'-AMP. ATP + Biotin <=> Diphosphate + Biotinyl-5'-AMP (R01074, EC 6.3.4.15). Catalysed by BirA family transcriptional regulator, biotin operon repressor / biotin---[acetyl-CoA-carboxylase] ligase: HKT17_01600.
  Biotinyl-5'-AMP => Holo-[carboxylase]. Biotinyl-5'-AMP + Apo-[carboxylase] <=> AMP + Holo-[carboxylase] (R05145, EC 6.3.4.15). Catalysed by BirA family transcriptional regulator, biotin operon repressor / biotin---[acetyl-CoA-carboxylase] ligase: HKT17_01600.

[Modules complete in this genome]
  Biotin biosynthesis, pimeloyl-ACP/CoA => biotin (M00123)
  Pimeloyl-ACP biosynthesis, BioC-BioH pathway, malonyl-ACP => pimeloyl-ACP (M00572)
